Transport, Inner Membrane in Chitinilyticum litopenaei DSM 21440
Subsystem of EMBL GEMs Chitinilyticum litopenaei DSM 21440, a genome-scale metabolic model of Chitinilyticum litopenaei DSM 21440. It holds 111 reactions and 51 genes.
The model file names no subsystems; reactions are grouped by the subsystem or pathway that their identifiers have in BiGG, VMH, KEGG or MetaCyc, so a group may be only a fragment of its pathway.

1. 1,2 diacylglycerol transport via flipping (periplasm to cytoplasm, n-C16:1) (12DGR161tipp)
   1,2-Diacyl-sn-glycerol (dihexadec-9-enoyl, n-C16:1) [periplasm] -> 1,2-Diacyl-sn-glycerol (dihexadec-9-enoyl, n-C16:1) [cytosol]

2. 1,2 diacylglycerol transport via flipping (periplasm to cytoplasm, n-C18:1) (12DGR181tipp)
   1,2-Diacyl-sn-glycerol (dioctadec-11-enoyl, n-C18:1) [periplasm] -> 1,2-Diacyl-sn-glycerol (dioctadec-11-enoyl, n-C18:1) [cytosol]

3. 2-Acyl-sn-glycero-3-phosphoethanolamine (n-C12:0) transporter via facilitated diffusion (periplasm) (2AGPE120tipp)
   2-Acyl-sn-glycero-3-phosphoethanolamine (n-C12:0) [periplasm] -> 2-Acyl-sn-glycero-3-phosphoethanolamine (n-C12:0) [cytosol]
   Genes: WP_028455710.1

4. 2-Acyl-sn-glycero-3-phosphoethanolamine (n-C14:0) transporter via facilitated diffusion (periplasm) (2AGPE140tipp)
   2-Acyl-sn-glycero-3-phosphoethanolamine (n-C14:0) [periplasm] -> 2-Acyl-sn-glycero-3-phosphoethanolamine (n-C14:0) [cytosol]
   Genes: WP_028455710.1

5. 2-Acyl-sn-glycero-3-phosphoethanolamine (n-C14:1) transporter via facilitated diffusion (periplasm) (2AGPE141tipp)
   2-Acyl-sn-glycero-3-phosphoethanolamine (n-C14:1) [periplasm] -> 2-Acyl-sn-glycero-3-phosphoethanolamine (n-C14:1) [cytosol]
   Genes: WP_028455710.1

6. 2-Acyl-sn-glycero-3-phosphoethanolamine (n-C16:0) transporter via facilitated diffusion (periplasm) (2AGPE160tipp)
   2-Acyl-sn-glycero-3-phosphoethanolamine (n-C16:0) [periplasm] -> 2-Acyl-sn-glycero-3-phosphoethanolamine (n-C16:0) [cytosol]
   Genes: WP_028455710.1

7. 2-Acyl-sn-glycero-3-phosphoethanolamine (n-C16:1) transporter via facilitated diffusion (periplasm) (2AGPE161tipp)
   2-Acyl-sn-glycero-3-phosphoethanolamine (n-C16:1) [periplasm] -> 2-Acyl-sn-glycero-3-phosphoethanolamine (n-C16:1) [cytosol]
   Genes: WP_028455710.1

8. 2-Acyl-sn-glycero-3-phosphoethanolamine (n-C18:0) transporter via facilitated diffusion (periplasm) (2AGPE180tipp)
   2-Acyl-sn-glycero-3-phosphoethanolamine (n-C18:0) [periplasm] -> 2-Acyl-sn-glycero-3-phosphoethanolamine (n-C18:0) [cytosol]
   Genes: WP_028455710.1

9. 2-Acyl-sn-glycero-3-phosphoethanolamine (n-C18:1) transporter via facilitated diffusion (periplasm) (2AGPE181tipp)
   2-Acyl-sn-glycero-3-phosphoethanolamine (n-C18:1) [periplasm] -> 2-Acyl-sn-glycero-3-phosphoethanolamine (n-C18:1) [cytosol]
   Genes: WP_028455710.1

10. 2-Acyl-sn-glycero-3-phosphoglycerol (n-C12:0) transporter via facilitated diffusion (periplasm) (2AGPG120tipp)
   2-Acyl-sn-glycero-3-phosphoglycerol (n-C12:0) [periplasm] -> 2-Acyl-sn-glycero-3-phosphoglycerol (n-C12:0) [cytosol]
   Genes: WP_028455710.1

11. 2-Acyl-sn-glycero-3-phosphoglycerol (n-C14:0) transporter via facilitated diffusion (periplasm) (2AGPG140tipp)
   2-Acyl-sn-glycero-3-phosphoglycerol (n-C14:0) [periplasm] -> 2-Acyl-sn-glycero-3-phosphoglycerol (n-C14:0) [cytosol]
   Genes: WP_028455710.1

12. 2-Acyl-sn-glycero-3-phosphoglycerol (n-C14:1) transporter via facilitated diffusion (periplasm) (2AGPG141tipp)
   2-Acyl-sn-glycero-3-phosphoglycerol (n-C14:1) [periplasm] -> 2-Acyl-sn-glycero-3-phosphoglycerol (n-C14:1) [cytosol]
   Genes: WP_028455710.1

13. 2-Acyl-sn-glycero-3-phosphoglycerol (n-C16:0) transporter via facilitated diffusion (periplasm) (2AGPG160tipp)
   2-Acyl-sn-glycero-3-phosphoglycerol (n-C16:0) [periplasm] -> 2-Acyl-sn-glycero-3-phosphoglycerol (n-C16:0) [cytosol]
   Genes: WP_028455710.1

14. 2-Acyl-sn-glycero-3-phosphoglycerol (n-C16:1) transporter via facilitated diffusion (periplasm) (2AGPG161tipp)
   2-Acyl-sn-glycero-3-phosphoglycerol (n-C16:1) [periplasm] -> 2-Acyl-sn-glycero-3-phosphoglycerol (n-C16:1) [cytosol]
   Genes: WP_028455710.1

15. 2-Acyl-sn-glycero-3-phosphoglycerol (n-C18:0) transporter via facilitated diffusion (periplasm) (2AGPG180tipp)
   2-Acyl-sn-glycero-3-phosphoglycerol (n-C18:0) [periplasm] -> 2-Acyl-sn-glycero-3-phosphoglycerol (n-C18:0) [cytosol]
   Genes: WP_028455710.1

16. 2-Acyl-sn-glycero-3-phosphoglycerol (n-C18:1) transporter via facilitated diffusion (periplasm) (2AGPG181tipp)
   2-Acyl-sn-glycero-3-phosphoglycerol (n-C18:1) [periplasm] -> 2-Acyl-sn-glycero-3-phosphoglycerol (n-C18:1) [cytosol]
   Genes: WP_028455710.1

17. 3OXOADPt LPAREN pp RPAREN (3OXOADPt_pp)
   H+ [periplasm] + 3-Oxoadipate [periplasm] <-> H+ [cytosol] + 3-Oxoadipate [cytosol]

18. 4 hydroxyphenylacetate transport in via proton symport periplasm (4HOXPACt2pp)
   H+ [periplasm] + 4-Hydroxyphenylacetate [periplasm] -> H+ [cytosol] + 4-Hydroxyphenylacetate [cytosol]
   Genes: WP_081686681.1

19. Na+/Acetate symport (periplasm) (ACt4pp)
   Acetate [periplasm] + Sodium [periplasm] <-> Acetate [cytosol] + Sodium [cytosol]
   Genes: WP_028455524.1

20. Adenine transport via proton symport (reversible) (periplasm) (ADEt2rpp)
   Adenine [periplasm] + H+ [periplasm] <-> Adenine [cytosol] + H+ [cytosol]
   Genes: WP_028454782.1

21. Adenosine transport in via proton symport (periplasm) (ADNt2pp)
   Adenosine [periplasm] + H+ [periplasm] <-> Adenosine [cytosol] + H+ [cytosol]

22. D-alanyl-D-alanine (DalaDala) transport via ABC system (periplasm) (ALAALAabcpp)
   ATP [cytosol] + H2O [cytosol] + D-Alanyl-D-alanine [periplasm] -> ADP [cytosol] + D-Alanyl-D-alanine [cytosol] + H+ [cytosol] + Phosphate [cytosol]

23. L-arabinose transport via proton antiport (periplasm) (ARBt3ipp)
   L-Arabinose [cytosol] + H+ [periplasm] -> H+ [cytosol] + L-Arabinose [periplasm]
   Genes: WP_028455456.1

24. Arsenite transporter via sodium antiport (periplasm) (ASO3t4pp)
   Arsenite [cytosol] + Sodium [periplasm] -> Sodium [cytosol] + Arsenite [periplasm]
   Genes: WP_028455099.1

25. L-aspartate transport via ABC system (periplasm) (ASPabcpp), EC 3.6.3.21
   ATP [cytosol] + H2O [cytosol] + L-Aspartate [periplasm] -> ADP [cytosol] + L-Aspartate [cytosol] + H+ [cytosol] + Phosphate [cytosol]
   Genes: WP_028455229.1 and WP_028455231.1 and WP_051304793.1 and WP_081686848.1

26. Calcium transport via ABC system (periplasm) (CA2abcpp), EC 3.6.3.8
   ATP [cytosol] + H2O [cytosol] + Calcium [periplasm] -> ADP [cytosol] + Calcium [cytosol] + H+ [cytosol] + Phosphate [cytosol]
   Genes: WP_051304529.1

27. Choline transport via proton symport (periplasm) (CHLt2pp)
   Choline [periplasm] + H+ [periplasm] -> Choline [cytosol] + H+ [cytosol]
   Genes: WP_028455362.1

28. CO2 transporter via diffusion (periplasm) (CO2tpp)
   CO2 [periplasm] <-> CO2 [cytosol]
   Genes: none (spontaneous)

29. L-carnitine outward transport (H+ antiport) (CRNt2rpp)
   L-Carnitine [periplasm] + H+ [periplasm] <-> L-Carnitine [cytosol] + H+ [cytosol]
   Genes: WP_028454949.1

30. Chromate transport via ABC system (periplasm) (CRO4abcpp)
   ATP [cytosol] + H2O [cytosol] + Chromate [periplasm] -> ADP [cytosol] + H+ [cytosol] + Phosphate [cytosol] + Chromate [cytosol]
   Genes: WP_028455969.1 and WP_028455970.1 and WP_028455971.1 and WP_028455974.1

31. Crotonobetaine transport via ABC system (periplasm) (CTBTabcpp)
   ATP [cytosol] + H2O [cytosol] + Crotonobetaine [periplasm] -> ADP [cytosol] + Crotonobetaine [cytosol] + H+ [cytosol] + Phosphate [cytosol]

32. Cronobetaine outward transport (H+ antiport) (CTBTt2rpp)
   Crotonobetaine [periplasm] + H+ [periplasm] <-> Crotonobetaine [cytosol] + H+ [cytosol]
   Genes: WP_028454949.1

33. D-alanine transport in via proton symport (periplasm) (DALAt2pp)
   D-Alanine [periplasm] + H+ [periplasm] -> D-Alanine [cytosol] + H+ [cytosol]

34. D-arabinose transport via proton antiport (periplasm) (DARBt3ipp)
   H+ [periplasm] + D Arabinose [cytosol] -> H+ [cytosol] + D Arabinose [periplasm]
   Genes: WP_028455456.1 or WP_028456090.1

35. Ethanol reversible transport via diffusion (periplasm) (ETOHtrpp)
   Ethanol [periplasm] <-> Ethanol [cytosol]
   Genes: none (spontaneous)

36. Iron (II) transport via ABC system (GTP) (periplasm) (FE2Gabcpp)
   GTP [cytosol] + H2O [cytosol] + Fe2+ [periplasm] -> Fe2+ [cytosol] + GDP [cytosol] + H+ [cytosol] + Phosphate [cytosol]
   Genes: WP_028455686.1

37. Iron (III) transport via ABC system (GTP) (periplasm) (FE3Gabcpp)
   GTP [cytosol] + H2O [cytosol] + Fe3+ [periplasm] -> Fe3+ [cytosol] + GDP [cytosol] + H+ [cytosol] + Phosphate [cytosol]
   Genes: WP_028455686.1

38. Enterochelin transport (secretion) (FEENTERtpp)
   Enterochelin [cytosol] + H+ [periplasm] -> H+ [cytosol] + Enterochelin [periplasm]

39. D-galacturonate transport via proton symport, reversible (periplasm) (GALURt2rpp)
   D-Galacturonate [periplasm] + H+ [periplasm] <-> D-Galacturonate [cytosol] + H+ [cytosol]
   Genes: WP_028453893.1

40. D-glucose transport via ABC system (periplasm) (GLCabcpp), EC 3.6.3.17
   ATP [cytosol] + H2O [cytosol] + D-Glucose [periplasm] -> ADP [cytosol] + D-Glucose [cytosol] + H+ [cytosol] + Phosphate [cytosol]
   Genes: WP_028455945.1 and WP_028455946.1 and WP_028455947.1 and WP_028455948.1

41. D-gluconate transport via proton symport, reversible (periplasm) (GLCNt2rpp)
   D-Gluconate [periplasm] + H+ [periplasm] <-> D-Gluconate [cytosol] + H+ [cytosol]
   Genes: WP_028456250.1

42. D-glucuronate transport via proton symport, reversible (periplasm) (GLCURt2rpp)
   D-Glucuronate [periplasm] + H+ [periplasm] <-> D-Glucuronate [cytosol] + H+ [cytosol]
   Genes: WP_028453893.1

43. L-glutamate transport via ABC system (periplasm) (GLUabcpp), EC 3.6.3.21
   ATP [cytosol] + H2O [cytosol] + L-Glutamate [periplasm] -> ADP [cytosol] + L-Glutamate [cytosol] + H+ [cytosol] + Phosphate [cytosol]
   Genes: WP_028455229.1 and WP_028455231.1 and WP_051304793.1 and WP_081686848.1

44. Sn-Glycerol 3-phosphate transport via ABC system (periplasm) (GLYC3Pabcpp), EC 3.6.3.20
   ATP [cytosol] + H2O [cytosol] + Glycerol 3-phosphate [periplasm] -> ADP [cytosol] + Glycerol 3-phosphate [cytosol] + H+ [cytosol] + Phosphate [cytosol]

45. Glycolate transport via sodium symport (periplasm) (GLYCLTt4pp)
   Glycolate [periplasm] + Sodium [periplasm] -> Glycolate [cytosol] + Sodium [cytosol]
   Genes: WP_028455524.1

46. Glycerol transport via channel (periplasm) (GLYCtpp)
   Glycerol [cytosol] <-> Glycerol [periplasm]
   Genes: none (spontaneous)

47. H2O transport via diffusion (periplasm) (H2Otpp)
   H2O [periplasm] <-> H2O [cytosol]
   Genes: none (spontaneous)

48. H2s transport (periplasm) (H2St1pp)
   Hydrogen sulfide [cytosol] -> Hydrogen sulfide [periplasm]
   Genes: none (spontaneous)

49. Hydrogen transport diffusion (periplasm) (H2tpp)
   H2 [periplasm] <-> H2 [cytosol]
   Genes: none (spontaneous)

50. KDO(2)-lipid IV A transport via ABC system (periplasm) (K2L4Aabcpp)
   ATP [cytosol] + H2O [cytosol] + KDO(2)-lipid IV(A) [cytosol] -> ADP [cytosol] + H+ [cytosol] + Phosphate [cytosol] + KDO(2)-lipid IV(A) [periplasm]
   Genes: WP_028454855.1 or WP_028455655.1

51. L-alanyl-L-glutamate transport in via proton symport (periplasm) (LALALGLUtpp)
   L-alanine-L-glutamate [periplasm] + H+ [periplasm] -> L-alanine-L-glutamate [cytosol] + H+ [cytosol]
   Genes: WP_043650427.1

52. Methanol reversible transport via diffusion (periplasm) (MEOHtrpp)
   Methanol [periplasm] <-> Methanol [cytosol]
   Genes: none (spontaneous)

53. Ammonium transport out via K+ antiport (periplasm) (NH4t4pp)
   Potassium [cytosol] + Ammonium [periplasm] -> Ammonium [cytosol] + Potassium [periplasm]
   Genes: WP_028456143.1

54. Nitrate transport in via proton symport (periplasm) (NO3t2pp)
   H+ [periplasm] + Nitrate [periplasm] -> H+ [cytosol] + Nitrate [cytosol]
   Genes: WP_051304913.1

55. Oxalate:Formate antiporter (periplasm) (OXFOt4pp)
   Formate [cytosol] + Oxalate [periplasm] <-> Oxalate [cytosol] + Formate [periplasm]
   Genes: WP_081686734.1

56. Phosphatidate transport via ABC system (n-C12:0, periplasm) (PA120abcpp)
   ATP [cytosol] + H2O [cytosol] + 1,2-didodecanoyl-sn-glycerol 3-phosphate [cytosol] -> ADP [cytosol] + H+ [cytosol] + Phosphate [cytosol] + 1,2-didodecanoyl-sn-glycerol 3-phosphate [periplasm]
   Genes: WP_028454855.1 or WP_028455655.1

57. Phosphatidate transport via ABC system (n-C14:0, periplasm) (PA140abcpp)
   ATP [cytosol] + H2O [cytosol] + 1,2-ditetradecanoyl-sn-glycerol 3-phosphate [cytosol] -> ADP [cytosol] + H+ [cytosol] + Phosphate [cytosol] + 1,2-ditetradecanoyl-sn-glycerol 3-phosphate [periplasm]
   Genes: WP_028454855.1 or WP_028455655.1

58. Phosphatidate transport via ABC system (n-C14:1, periplasm) (PA141abcpp)
   ATP [cytosol] + H2O [cytosol] + 1,2-ditetradec-7-enoyl-sn-glycerol 3-phosphate [cytosol] -> ADP [cytosol] + H+ [cytosol] + Phosphate [cytosol] + 1,2-ditetradec-7-enoyl-sn-glycerol 3-phosphate [periplasm]
   Genes: WP_028454855.1 or WP_028455655.1

59. Phosphatidate transport via ABC system (n-C16:0, periplasm) (PA160abcpp)
   ATP [cytosol] + H2O [cytosol] + 1,2-dihexadecanoyl-sn-glycerol 3-phosphate [cytosol] -> ADP [cytosol] + H+ [cytosol] + Phosphate [cytosol] + 1,2-dihexadecanoyl-sn-glycerol 3-phosphate [periplasm]
   Genes: WP_028454855.1 or WP_028455655.1

60. Phosphatidate transport via ABC system (n-C16:1, periplasm) (PA161abcpp)
   ATP [cytosol] + H2O [cytosol] + 1,2-dihexadec-9-enoyl-sn-glycerol 3-phosphate [cytosol] -> ADP [cytosol] + H+ [cytosol] + Phosphate [cytosol] + 1,2-dihexadec-9-enoyl-sn-glycerol 3-phosphate [periplasm]
   Genes: WP_028454855.1 or WP_028455655.1

61. Phosphatidate transport via ABC system (n-C18:0, periplasm) (PA180abcpp)
   ATP [cytosol] + H2O [cytosol] + 1,2-dioctadecanoyl-sn-glycerol 3-phosphate [cytosol] -> ADP [cytosol] + H+ [cytosol] + Phosphate [cytosol] + 1,2-dioctadecanoyl-sn-glycerol 3-phosphate [periplasm]
   Genes: WP_028454855.1 or WP_028455655.1

62. Phosphatidate transport via ABC system (n-C18:1, periplasm) (PA181abcpp)
   ATP [cytosol] + H2O [cytosol] + 1,2-dioctadec-11-enoyl-sn-glycerol 3-phosphate [cytosol] -> ADP [cytosol] + H+ [cytosol] + Phosphate [cytosol] + 1,2-dioctadec-11-enoyl-sn-glycerol 3-phosphate [periplasm]
   Genes: WP_028454855.1 or WP_028455655.1

63. Phenylacetic acid transport via sodium symport MSF (PACt3)
   Sodium [periplasm] + Phenylacetic acid [periplasm] <-> Sodium [cytosol] + Phenylacetic acid [cytosol]

64. Phosphatidylethanolamine transport via ABC system (n-C12:0, periplasm) (PE120abcpp)
   ATP [cytosol] + H2O [cytosol] + Phosphatidylethanolamine (didodecanoyl, n-C12:0) [cytosol] -> ADP [cytosol] + H+ [cytosol] + Phosphate [cytosol] + Phosphatidylethanolamine (didodecanoyl, n-C12:0) [periplasm]
   Genes: WP_028454855.1 or WP_028455655.1 or WP_028456493.1

65. Phosphatidylethanolamine transport via ABC system (n-C14:0, periplasm) (PE140abcpp)
   ATP [cytosol] + H2O [cytosol] + Phosphatidylethanolamine (ditetradecanoyl, n-C14:0) [cytosol] -> ADP [cytosol] + H+ [cytosol] + Phosphate [cytosol] + Phosphatidylethanolamine (ditetradecanoyl, n-C14:0) [periplasm]
   Genes: WP_028454855.1 or WP_028455655.1

66. Phosphatidylethanolamine transport via ABC system (n-C14:1, periplasm) (PE141abcpp)
   ATP [cytosol] + H2O [cytosol] + Phosphatidylethanolamine (ditetradec-7-enoyl, n-C14:1) [cytosol] -> ADP [cytosol] + H+ [cytosol] + Phosphate [cytosol] + Phosphatidylethanolamine (ditetradec-7-enoyl, n-C14:1) [periplasm]
   Genes: WP_028454855.1 or WP_028455655.1

67. Phosphatidylethanolamine transport via ABC system (n-C16:0, periplasm) (PE160abcpp)
   ATP [cytosol] + H2O [cytosol] + Phosphatidylethanolamine (dihexadecanoyl, n-C16:0) [cytosol] -> ADP [cytosol] + H+ [cytosol] + Phosphate [cytosol] + Phosphatidylethanolamine (dihexadecanoyl, n-C16:0) [periplasm]
   Genes: WP_028454855.1 or WP_028455655.1 or WP_028456493.1

68. Phosphatidylethanolamine transport via ABC system (n-C16:1, periplasm) (PE161abcpp)
   ATP [cytosol] + H2O [cytosol] + Phosphatidylethanolamine (dihexadec-9enoyl, n-C16:1) [cytosol] -> ADP [cytosol] + H+ [cytosol] + Phosphate [cytosol] + Phosphatidylethanolamine (dihexadec-9enoyl, n-C16:1) [periplasm]
   Genes: WP_028454855.1 or WP_028455655.1 or WP_028456493.1

69. Phosphatidylethanolamine transport via ABC system (n-C18:0, periplasm) (PE180abcpp)
   ATP [cytosol] + H2O [cytosol] + Phosphatidylethanolamine (dioctadecanoyl, n-C18:0) [cytosol] -> ADP [cytosol] + H+ [cytosol] + Phosphate [cytosol] + Phosphatidylethanolamine (dioctadecanoyl, n-C18:0) [periplasm]
   Genes: WP_028454855.1 or WP_028455655.1 or WP_028456493.1

70. Phosphatidylethanolamine transport via ABC system (n-C18:1, periplasm) (PE181abcpp)
   ATP [cytosol] + H2O [cytosol] + Phosphatidylethanolamine (dioctadec-11-enoyl, n-C18:1) [cytosol] -> ADP [cytosol] + H+ [cytosol] + Phosphate [cytosol] + Phosphatidylethanolamine (dioctadec-11-enoyl, n-C18:1) [periplasm]
   Genes: WP_028454855.1 or WP_028455655.1 or WP_028456493.1

71. Phosphatidylglycerol transport via ABC system (n-C12:0, periplasm) (PG120abcpp)
   ATP [cytosol] + H2O [cytosol] + Phosphatidylglycerol (didodecanoyl, n-C12:0) [cytosol] -> ADP [cytosol] + H+ [cytosol] + Phosphate [cytosol] + Phosphatidylglycerol (didodecanoyl, n-C12:0) [periplasm]
   Genes: WP_028454855.1 or WP_028455655.1

72. Phosphatidylglycerol transport via ABC system (n-C14:0, periplasm) (PG140abcpp)
   ATP [cytosol] + H2O [cytosol] + Phosphatidylglycerol (ditetradecanoyl, n-C14:0) [cytosol] -> ADP [cytosol] + H+ [cytosol] + Phosphate [cytosol] + Phosphatidylglycerol (ditetradecanoyl, n-C14:0) [periplasm]
   Genes: WP_028454855.1 or WP_028455655.1

73. Phosphatidylglycerol transport via ABC system (n-C14:1, periplasm) (PG141abcpp)
   ATP [cytosol] + H2O [cytosol] + Phosphatidylglycerol (ditetradec-7-enoyl, n-C14:1) [cytosol] -> ADP [cytosol] + H+ [cytosol] + Phosphate [cytosol] + Phosphatidylglycerol (ditetradec-7-enoyl, n-C14:1) [periplasm]
   Genes: WP_028454855.1 or WP_028455655.1

74. Phosphatidylglycerol transport via ABC system (n-C16:0, periplasm) (PG160abcpp)
   ATP [cytosol] + H2O [cytosol] + Phosphatidylglycerol (dihexadecanoyl, n-C16:0) [cytosol] -> ADP [cytosol] + H+ [cytosol] + Phosphate [cytosol] + Phosphatidylglycerol (dihexadecanoyl, n-C16:0) [periplasm]
   Genes: WP_028454855.1 or WP_028455655.1

75. Phosphatidylglycerol transport via ABC system (n-C16:1, periplasm) (PG161abcpp)
   ATP [cytosol] + H2O [cytosol] + Phosphatidylglycerol (dihexadec-9-enoyl, n-C16:1) [cytosol] -> ADP [cytosol] + H+ [cytosol] + Phosphate [cytosol] + Phosphatidylglycerol (dihexadec-9-enoyl, n-C16:1) [periplasm]
   Genes: WP_028454855.1 or WP_028455655.1

76. Phosphatidylglycerol transport via ABC system (n-C18:0, periplasm) (PG180abcpp)
   ATP [cytosol] + H2O [cytosol] + Phosphatidylglycerol (dioctadecanoyl, n-C18:0) [cytosol] -> ADP [cytosol] + H+ [cytosol] + Phosphate [cytosol] + Phosphatidylglycerol (dioctadecanoyl, n-C18:0) [periplasm]
   Genes: WP_028454855.1 or WP_028455655.1

77. Phosphatidylglycerol transport via ABC system (n-C18:1, periplasm) (PG181abcpp)
   ATP [cytosol] + H2O [cytosol] + Phosphatidylglycerol (dioctadec-11-enoyl, n-C18:1) [cytosol] -> ADP [cytosol] + H+ [cytosol] + Phosphate [cytosol] + Phosphatidylglycerol (dioctadec-11-enoyl, n-C18:1) [periplasm]
   Genes: WP_028454855.1 or WP_028455655.1

78. Phosphatidylglycerophosphate transport via ABC system (n-C12:0, periplasm) (PGP120abcpp)
   ATP [cytosol] + H2O [cytosol] + Phosphatidylglycerophosphate (didodecanoyl, n-C12:0) [cytosol] -> ADP [cytosol] + H+ [cytosol] + Phosphate [cytosol] + Phosphatidylglycerophosphate (didodecanoyl, n-C12:0) [periplasm]
   Genes: WP_028454855.1 or WP_028455655.1 or WP_028456493.1

79. Phosphatidylglycerophosphate transport via ABC system (n-C14:0, periplasm) (PGP140abcpp)
   ATP [cytosol] + H2O [cytosol] + Phosphatidylglycerophosphate (ditetradecanoyl, n-C14:0) [cytosol] -> ADP [cytosol] + H+ [cytosol] + Phosphate [cytosol] + Phosphatidylglycerophosphate (ditetradecanoyl, n-C14:0) [periplasm]
   Genes: WP_028454855.1 or WP_028455655.1

80. Phosphatidylglycerophosphate transport via ABC system (n-C14:1, periplasm) (PGP141abcpp)
   ATP [cytosol] + H2O [cytosol] + Phosphatidylglycerophosphate (ditetradec-7-enoyl, n-C14:1) [cytosol] -> ADP [cytosol] + H+ [cytosol] + Phosphate [cytosol] + Phosphatidylglycerophosphate (ditetradec-7-enoyl, n-C14:1) [periplasm]
   Genes: WP_028454855.1 or WP_028455655.1

81. Phosphatidylglycerophosphate transport via ABC system (n-C16:0, periplasm) (PGP160abcpp)
   ATP [cytosol] + H2O [cytosol] + Phosphatidylglycerophosphate (dihexadecanoyl, n-C16:0) [cytosol] -> ADP [cytosol] + H+ [cytosol] + Phosphate [cytosol] + Phosphatidylglycerophosphate (dihexadecanoyl, n-C16:0) [periplasm]
   Genes: WP_028454855.1 or WP_028455655.1 or WP_028456493.1

82. Phosphatidylglycerophosphate transport via ABC system (n-C16:1, periplasm) (PGP161abcpp)
   ATP [cytosol] + H2O [cytosol] + Phosphatidylglycerophosphate (dihexadec-9-enoyl, n-C16:1) [cytosol] -> ADP [cytosol] + H+ [cytosol] + Phosphate [cytosol] + Phosphatidylglycerophosphate (dihexadec-9-enoyl, n-C16:1) [periplasm]
   Genes: WP_028454855.1 or WP_028455655.1 or WP_028456493.1

83. Phosphatidylglycerophosphate transport via ABC system (n-C18:0, periplasm) (PGP180abcpp)
   ATP [cytosol] + H2O [cytosol] + Phosphatidylglycerophosphate (dioctadecanoyl, n-C18:0) [cytosol] -> ADP [cytosol] + H+ [cytosol] + Phosphate [cytosol] + Phosphatidylglycerophosphate (dioctadecanoyl, n-C18:0) [periplasm]
   Genes: WP_028454855.1 or WP_028455655.1 or WP_028456493.1

84. Phosphatidylglycerophosphate transport via ABC system (n-C18:1, periplasm) (PGP181abcpp)
   ATP [cytosol] + H2O [cytosol] + Phosphatidylglycerophosphate (dioctadec-11-enoyl, n-C18:1) [cytosol] -> ADP [cytosol] + H+ [cytosol] + Phosphate [cytosol] + Phosphatidylglycerophosphate (dioctadec-11-enoyl, n-C18:1) [periplasm]
   Genes: WP_028454855.1 or WP_028455655.1 or WP_028456493.1

85. Na+/Propionate symporter (periplasm) (PPAt4pp)
   Sodium [periplasm] + Propionate (n-C3:0) [periplasm] -> Sodium [cytosol] + Propionate (n-C3:0) [cytosol]

86. L-Prolinylglycine (Pro-Gly) transport via ABC system (periplasm) (PROGLYabcpp)
   ATP [cytosol] + H2O [cytosol] + L-Prolinylglycine [periplasm] -> ADP [cytosol] + H+ [cytosol] + Phosphate [cytosol] + L-Prolinylglycine [cytosol]

87. L-proline reversible transport via proton symport (periplasm) (PROt2rpp)
   H+ [periplasm] + L-Proline [periplasm] <-> H+ [cytosol] + L-Proline [cytosol]
   Genes: WP_028454949.1

88. Putrescine transport via ABC system (periplasm) (PTRCabcpp), EC 3.6.3.31
   ATP [cytosol] + H2O [cytosol] + Putrescine [periplasm] -> ADP [cytosol] + H+ [cytosol] + Phosphate [cytosol] + Putrescine [cytosol]
   Genes: (WP_028454513.1 and WP_028454514.1 and WP_028454515.1 and WP_043650417.1) or (WP_028454513.1 and WP_028454514.1 and WP_028456649.1 and WP_043650417.1)

89. D-ribose transport via ABC system (periplasm) (RIBabcpp), EC 3.6.3.17
   ATP [cytosol] + H2O [cytosol] + D-Ribose [periplasm] -> ADP [cytosol] + H+ [cytosol] + Phosphate [cytosol] + D-Ribose [cytosol]
   Genes: WP_043648876.1

90. L-serine reversible transport via proton symport (periplasm) (SERt2rpp)
   H+ [periplasm] + L-Serine [periplasm] <-> H+ [cytosol] + L-Serine [cytosol]
   Genes: WP_043648432.1

91. L-serine via sodium symport (periplasm) (SERt4pp)
   Sodium [periplasm] + L-Serine [periplasm] -> Sodium [cytosol] + L-Serine [cytosol]
   Genes: WP_028455874.1

92. Sulfite transport via ABC system (periplasm) (SO3abcpp)
   ATP [cytosol] + H2O [cytosol] + Sulfite [periplasm] -> ADP [cytosol] + H+ [cytosol] + Phosphate [cytosol] + Sulfite [cytosol]
   Genes: WP_028455969.1 and WP_028455970.1 and WP_028455971.1 and WP_028455974.1

93. Spermidine transport via ABC system (periplasm) (SPMDabcpp), EC 3.6.3.31
   ATP [cytosol] + H2O [cytosol] + Spermidine [periplasm] -> ADP [cytosol] + H+ [cytosol] + Phosphate [cytosol] + Spermidine [cytosol]
   Genes: (WP_028454513.1 and WP_028454514.1 and WP_028454515.1 and WP_043650417.1) or (WP_028454513.1 and WP_028454514.1 and WP_028456649.1 and WP_043650417.1)

94. L-threonine reversible transport via proton symport (periplasm) (THRt2rpp)
   H+ [periplasm] + L-Threonine [periplasm] <-> H+ [cytosol] + L-Threonine [cytosol]

95. L-threonine  via sodium symport (periplasm) (THRt4pp)
   Sodium [periplasm] + L-Threonine [periplasm] -> Sodium [cytosol] + L-Threonine [cytosol]
   Genes: WP_028455874.1

96. Arginine/agmatine antiport (periplasm) (ARGAGMt7pp)
   Agmatine [cytosol] + L-Arginine [periplasm] <-> L-Arginine [cytosol] + Agmatine [periplasm]

97. L-arginine transport out via proton antiport (cytoplasm to periplasm) (ARGt3pp)
   L-Arginine [cytosol] + H+ [periplasm] -> H+ [cytosol] + L-Arginine [periplasm]
   Genes: WP_028454580.1

98. Arsenate reversible transport via symport (periplasm) (ASO4rt2rpp)
   H+ [periplasm] + Arsenate [periplasm] <-> Arsenate [cytosol] + H+ [cytosol]

99. Arsenate transporter via sodium antiport (periplasm) (ASO4t4pp)
   Arsenate [cytosol] + Sodium [periplasm] -> Sodium [cytosol] + Arsenate [periplasm]
   Genes: WP_028455099.1

100. D-carnitine outward transport (H+ antiport) (CRNDt2rpp)
   D-Carnitine [periplasm] + H+ [periplasm] <-> D-Carnitine [cytosol] + H+ [cytosol]
   Genes: WP_028454949.1

101. L-carnitine/D-carnitine antiporter (periplasm) (CRNt8pp)
   D-Carnitine [cytosol] + L-Carnitine [periplasm] -> L-Carnitine [cytosol] + D-Carnitine [periplasm]

102. L-cysteine uptake via ABC system (periplasm) (CYSabcpp), EC 3.6.3.21
   ATP [cytosol] + H2O [cytosol] + L-Cysteine [periplasm] -> ADP [cytosol] + L-Cysteine [cytosol] + H+ [cytosol] + Phosphate [cytosol]

103. L-cysteine export via facilitated transport (CYStpp)
   L-Cysteine [cytosol] -> L-Cysteine [periplasm]
   Genes: WP_028455059.1 or WP_028456479.1 or WP_028456576.1

104. Indole transport via proton symport, irreversible (periplasm) (INDOLEt2pp)
   H+ [cytosol] + Indole [cytosol] -> H+ [periplasm] + Indole [periplasm]
   Genes: WP_028455908.1 or (WP_028455908.1 and WP_028455909.1) or (WP_028454971.1 and WP_028455908.1 and WP_051304671.1) or (WP_028455908.1 and WP_028455909.1 and WP_051304671.1)

105. Indole transport via proton symport, reversible (periplasm) (INDOLEt2rpp)
   H+ [periplasm] + Indole [periplasm] <-> H+ [cytosol] + Indole [cytosol]

106. Lactose transport via proton aniport (periplasm) (LCTSt3ipp)
   Lactose [cytosol] + H+ [periplasm] -> H+ [cytosol] + Lactose [periplasm]
   Genes: WP_028455456.1

107. Lactose transport via proton symport (periplasm) (LCTStpp)
   H+ [periplasm] + Lactose [periplasm] <-> H+ [cytosol] + Lactose [cytosol]

108. L-lysine transport in via proton symport (periplasm) (LYSt2pp)
   H+ [periplasm] + L-Lysine [periplasm] -> H+ [cytosol] + L-Lysine [cytosol]
   Genes: WP_051304689.1

109. L-lysine transport out via proton antiport (cytoplasm to periplasm) (LYSt3pp)
   L-Lysine [cytosol] + H+ [periplasm] -> H+ [cytosol] + L-Lysine [periplasm]
   Genes: WP_028454580.1 or WP_028455738.1

110. Melibiose transport in via symport (periplasm) (MELIBt2pp)
   H+ [periplasm] + Melibiose [periplasm] -> H+ [cytosol] + Melibiose [cytosol]
   Genes: WP_051304830.1

111. Melibiose transport in via antiport (periplasm) (MELIBt3ipp)
   Melibiose [cytosol] + H+ [periplasm] -> H+ [cytosol] + Melibiose [periplasm]
   Genes: WP_028455456.1

Genes: WP_028455710.1, WP_081686681.1, WP_028455524.1, WP_028454782.1, WP_028455456.1, WP_028454580.1, WP_028455099.1, WP_028455229.1, WP_028455231.1, WP_051304793.1, WP_081686848.1, WP_051304529.1, WP_028455362.1, WP_028454949.1, WP_028455969.1, WP_028455970.1, WP_028455971.1, WP_028455974.1, WP_028455059.1, WP_028456479.1, WP_028456576.1, WP_028456090.1, WP_028455686.1, WP_028453893.1, WP_028455945.1, WP_028455946.1, WP_028455947.1, WP_028455948.1, WP_028456250.1, WP_028455908.1, WP_028455909.1, WP_028454971.1, WP_051304671.1, WP_028454855.1, WP_028455655.1, WP_043650427.1, WP_051304689.1, WP_028455738.1, WP_051304830.1, WP_028456143.1, WP_051304913.1, WP_081686734.1, WP_028456493.1, WP_028454513.1, WP_028454514.1, WP_028454515.1, WP_043650417.1, WP_028456649.1, WP_043648876.1, WP_043648432.1, WP_028455874.1